Organism: Zobellella endophytica. Proteins placed by automatic annotation (unreviewed entries).

Sub-pathway: ppGpp from GDP
Step 1 of 1: guanosine-3',5'-bis(diphosphate) 3'-diphosphatase (EC 3.1.7.2). Genes: C7H85_11525 (A0A2P7R508)
  guanosine 3',5'-bis(diphosphate) + H2O = GDP + diphosphate + H(+) [RHEA:14253]

Sub-pathway: ppGpp from GTP
Step 2 of 2: guanosine-5'-triphosphate,3'-diphosphate diphosphatase (EC 3.6.1.40). Genes: gppA (C7H85_15630, A0A2P7R0E0)
  guanosine 3'-diphosphate 5'-triphosphate + H2O = guanosine 3',5'-bis(diphosphate) + phosphate + H(+) [RHEA:13073]

Pathway: ppGpp biosynthesis (purine metabolism) in Zobellella endophytica.
